Organism: Chryseobacterium limigenitum. Proteins placed by automatic annotation (unreviewed entries).

Sub-pathway: protein N(6)-(lipoyl)lysine from octanoyl-[acyl-carrier-protein]
Step 1 of 2: lipoyl(octanoyl) transferase (EC 2.3.1.181). Genes: lipB (SAMN05216324_12252, A0A1K2IW61)
  octanoyl-[ACP] + L-lysyl-[protein] = N(6)-octanoyl-L-lysyl-[protein] + holo-[ACP] + H(+) [RHEA:17665]
Step 2 of 2: lipoyl synthase (EC 2.8.1.8). Genes: lipA (SAMN05216324_12316, A0A1K2IXX3)
  [[Fe-S] cluster scaffold protein carrying a second [4Fe-4S](2+) cluster] + N(6)-octanoyl-L-lysyl-[protein] + 2 oxidized [2Fe-2S]-[ferredoxin] + 2 S-adenosyl-L-methionine + 4 H(+) = [[Fe-S] cluster scaffold protein] + N(6)-[(R)-dihydrolipoyl]-L-lysyl-[protein] + 4 Fe(3+) + 2 hydrogen sulfide + 2 5'-deoxyadenosine + 2 L-methionine + 2 reduced [2Fe-2S]-[ferredoxin] [RHEA:16585]

Pathway: protein lipoylation via endogenous pathway (protein modification) in Chryseobacterium limigenitum.
